A KEGG organism pathway
Organism: Caldimicrobium thiodismutans (Prokaryotes > Bacteria > Thermodesulfobacteriota > Caldimicrobium)
Genes are placed on KEGG's reference pathway by orthology. The organism may not use every step.

## Reaction sequence 1 (genes listed for only part of it)
1) L-Aspartate => 4-Phospho-L-aspartate. ATP + L-Aspartate <=> ADP + 4-Phospho-L-aspartate (R00480, EC 2.7.2.4). Catalysed by aspartate kinase: THC_1593.
2) 4-Phospho-L-aspartate => L-Aspartate 4-semialdehyde. L-Aspartate 4-semialdehyde + Orthophosphate + NADP+ <=> 4-Phospho-L-aspartate + NADPH + H+ (R02291, EC 1.2.1.11). Catalysed by aspartate-semialdehyde dehydrogenase: THC_0739.
3) L-Aspartate 4-semialdehyde <=> L-Homoserine. L-Homoserine + NAD+ <=> L-Aspartate 4-semialdehyde + NADH + H+ (R01773, EC 1.1.1.3). Catalysed by homoserine dehydrogenase: THC_0256. Alternatively: L-Homoserine + NADP+ <=> L-Aspartate 4-semialdehyde + NADPH + H+ (R01775, EC 1.1.1.3). Catalysed by homoserine dehydrogenase: THC_0256.
4) L-Homoserine => O-Phospho-L-homoserine. Reaction R01771. No gene is listed for this step.
5) O-Phospho-L-homoserine => L-Threonine. O-Phospho-L-homoserine + H2O <=> L-Threonine + Orthophosphate (R01466, EC 4.2.3.1). Catalysed by threonine synthase: THC_0212, THC_0631.

## Further reactions
* Glycine <=> L-Serine. 5,10-Methylenetetrahydrofolate + Glycine + H2O <=> Tetrahydrofolate + L-Serine (R00945, EC 2.1.2.1). Catalysed by glycine hydroxymethyltransferase: THC_0004.
* 3-Phospho-D-glycerate <=> 3-Phosphonooxypyruvate. 3-Phospho-D-glycerate + NAD+ <=> 3-Phosphonooxypyruvate + NADH + H+ (R01513, EC 1.1.1.95). Catalysed by D-3-phosphoglycerate dehydrogenase / 2-oxoglutarate reductase: THC_0800.
* L-Serine => Phosphatidylserine. CDP-diacylglycerol + L-Serine <=> CMP + Phosphatidylserine (R01800, EC 2.7.8.8). Catalysed by CDP-diacylglycerol---serine O-phosphatidyltransferase: THC_0336.
* L-Serine => L-Tryptophan. L-Serine + Indoleglycerol phosphate <=> L-Tryptophan + D-Glyceraldehyde 3-phosphate + H2O (R02722, EC 4.2.1.20). Catalysed by tryptophan synthase alpha chain: THC_1112; tryptophan synthase beta chain: THC_1111; tryptophan synthase beta chain: THC_1016.
* 2-Phospho-D-glycerate <=> 3-Phospho-D-glycerate (R01518, EC 5.4.2.12). Catalysed by 2,3-bisphosphoglycerate-independent phosphoglycerate mutase: THC_0736, THC_0862.

## Other genes on the map
* THC_1736: glycine cleavage system protein H [K02437]

This pathway is Glycine, serine and threonine metabolism - Caldimicrobium thiodismutans.
KEGG pathway cthi00260
Class: Metabolism > Amino acid metabolism

Serine is derived from 3-phospho-D-glycerate, an intermediate of glycolysis, and glycine is derived from serine. Threonine is an essential amino acid, which animals cannot synthesize. In bacteria and plants, threonine is derived from aspartate.
